RNA processing > pre-mRNA splicing > U1/U2/U4/U5-associated Sm accessory ribonucleoprotein complex
Phyllostachys edulis, MapMan bin assignment (PLAZA 5.0)

Identifier: 16.2.2
Parent bin: RNA processing > pre-mRNA splicing
Child terms with annotated genes: RNA processing > pre-mRNA splicing > U1/U2/U4/U5-associated Sm accessory ribonucleoprotein complex > component Sm-B (2); RNA processing > pre-mRNA splicing > U1/U2/U4/U5-associated Sm accessory ribonucleoprotein complex > component Sm-D2 (4); RNA processing > pre-mRNA splicing > U1/U2/U4/U5-associated Sm accessory ribonucleoprotein complex > component Sm-D3 (4); RNA processing > pre-mRNA splicing > U1/U2/U4/U5-associated Sm accessory ribonucleoprotein complex > component Sm-E (3); RNA processing > pre-mRNA splicing > U1/U2/U4/U5-associated Sm accessory ribonucleoprotein complex > component Sm-F (3); RNA processing > pre-mRNA splicing > U1/U2/U4/U5-associated Sm accessory ribonucleoprotein complex > component Sm-G (6)

RNA processing > pre-mRNA splicing > U1/U2/U4/U5-associated Sm accessory ribonucleoprotein complex > component Sm-B (2):
- PH02Gene26116
- PH02Gene08713

RNA processing > pre-mRNA splicing > U1/U2/U4/U5-associated Sm accessory ribonucleoprotein complex > component Sm-D2 (4):
- PH02Gene20064
- PH02Gene23134
- PH02Gene20455
- PH02Gene28633

RNA processing > pre-mRNA splicing > U1/U2/U4/U5-associated Sm accessory ribonucleoprotein complex > component Sm-D3 (4):
- PH02Gene05007
- PH02Gene19138
- PH02Gene31342
- PH02Gene46731

RNA processing > pre-mRNA splicing > U1/U2/U4/U5-associated Sm accessory ribonucleoprotein complex > component Sm-E (3):
PH02Gene26890, PH02Gene14609, PH02Gene12585

RNA processing > pre-mRNA splicing > U1/U2/U4/U5-associated Sm accessory ribonucleoprotein complex > component Sm-F (3):
PH02Gene22502, PH02Gene04833, PH02Gene32527

RNA processing > pre-mRNA splicing > U1/U2/U4/U5-associated Sm accessory ribonucleoprotein complex > component Sm-G (6):
PH02Gene10569, PH02Gene37437, PH02Gene16512, PH02Gene03931, PH02Gene30063, PH02Gene42867
